Phenylalanine metabolism - Pseudoxanthomonas spadix
KEGG pathway psd00360
Organism: Pseudoxanthomonas spadix (Prokaryotes > Bacteria > other Gammaproteobacteria > Pseudoxanthomonas)
The steps and any description are KEGG's general ones. This genome's genes are matched to them by orthology.
Class: Metabolism > Amino acid metabolism

[Reactions]
* trans-Cinnamate => cis-3-(3-Carboxyethenyl)-3,5-cyclohexadiene-1,2-diol. trans-Cinnamate + Oxygen + NADH + H+ <=> cis-3-(3-Carboxyethenyl)-3,5-cyclohexadiene-1,2-diol + NAD+ (R06783, EC 1.14.12.19). Catalysed by 3-phenylpropionate/trans-cinnamate dioxygenase ferredoxin reductase component: DSC_14560; 3-phenylpropionate/trans-cinnamate dioxygenase ferredoxin component: DSC_05780.
* Phenylpropanoate => cis-3-(Carboxy-ethyl)-3,5-cyclo-hexadiene-1,2-diol. Phenylpropanoate + Oxygen + NADH + H+ <=> cis-3-(Carboxy-ethyl)-3,5-cyclo-hexadiene-1,2-diol + NAD+ (R06782, EC 1.14.12.19). Catalysed by 3-phenylpropionate/trans-cinnamate dioxygenase ferredoxin reductase component: DSC_14560; 3-phenylpropionate/trans-cinnamate dioxygenase ferredoxin component: DSC_05780.
* Phenylacetyl-CoA => Phenylacetic acid. Phenylacetyl-CoA + H2O <=> Phenylacetic acid + CoA (R09840, EC 3.1.2.-). Catalysed by acyl-CoA thioesterase: DSC_09135.
* Phenylpyruvate <=> L-Phenylalanine. L-Phenylalanine + 2-Oxoglutarate <=> Phenylpyruvate + L-Glutamate (R00694, EC 2.6.1.57, 2.6.1.9). Catalysed by histidinol-phosphate aminotransferase: DSC_03440, DSC_09935; aromatic-amino-acid transaminase: DSC_01620.
* D-Phenylalanine => Phenylpyruvate. D-Phenylalanine + H2O + Quinone <=> Phenylpyruvate + Ammonia + Hydroquinone (R01374, EC 1.4.5.1). Catalysed by D-amino-acid dehydrogenase: DSC_13790.
* Phenylpyruvate => 2-Hydroxyphenylacetate. Phenylpyruvate + Oxygen <=> 2-Hydroxyphenylacetate + CO2 (R01372, EC 1.13.11.27). Catalysed by 4-hydroxyphenylpyruvate dioxygenase: DSC_15675.
* 2-Phenylacetamide => Phenylacetic acid. 2-Phenylacetamide + H2O <=> Phenylacetic acid + Ammonia (R02540, EC 3.5.1.4). Catalysed by amidase: DSC_12680.
* L-Phenylalanine => 2-Phenylacetamide. L-Phenylalanine + Oxygen <=> 2-Phenylacetamide + CO2 (R00698, EC 1.11.1.21). Catalysed by catalase-peroxidase: DSC_06645.
* Phenethylamine <=> Phenylacetaldehyde. Phenethylamine + Oxygen + H2O <=> Phenylacetaldehyde + Ammonia + Hydrogen peroxide (R02613, EC 1.4.3.4). Catalysed by monoamine oxidase: DSC_03425.
* L-Phenylalanine => L-Tyrosine. Tetrahydrobiopterin + L-Phenylalanine + Oxygen <=> Dihydrobiopterin + L-Tyrosine + H2O (R01795, EC 1.14.16.1). Catalysed by phenylalanine-4-hydroxylase: phhA (DSC_01655).
* Phenylethyl alcohol <=> Phenylacetaldehyde. Phenylethyl alcohol + NAD+ <=> Phenylacetaldehyde + NADH + H+ (R02611, EC 1.1.1.90). Catalysed by aryl-alcohol dehydrogenase: DSC_14825.
